Lipoprotein biosynthesis (signal peptide cleavage) in Thalassotalea algicola

Class: Protein modification. Proteins placed by automatic annotation (unreviewed entries).

Other members. Genes: lspA (HII17_05095, A0A7Y0Q5E2)
